Organism: Nanchangia anserum C64, genome GCF_015240065.1 (Actinomycetota); 5 of 9 orthologous groups of one pathway present.

- NadB, Aspartate oxidase (COG0029; EC 1.4.3.16): H8R18_RS09095 (WP_265087404.1, 137 aa)
  L-aspartate + O2 = iminosuccinate + H2O2
- PncB, Nicotinate phosphoribosyltransferase (COG1488; EC 6.3.4.21): H8R18_RS05210 (WP_191071031.1, 454 aa)
  5-phospho-alpha-D-ribose 1-diphosphate + nicotinate + ATP + H2O = nicotinate beta-D-ribonucleotide + ADP + phosphate + diphosphate
- NadD, Nicotinate mononucleotide adenylyltransferase (COG1057; EC 2.7.7.18): H8R18_RS03295 (WP_191072307.1, 205 aa)
  nicotinate beta-D-ribonucleotide + ATP + H(+) = deamido-NAD(+) + diphosphate
- NadE, NAD+ synthase (COG0171; EC 6.3.1.5): H8R18_RS02270 (WP_191072106.1, 673 aa)
  deamido-NAD(+) + NH4(+) + ATP = AMP + diphosphate + NAD(+) + H(+)
- PncC, Nicotinamide mononucleotide deamidase (COG1546; EC 3.5.1.42): H8R18_RS02925 (WP_191072370.1, 162 aa)
  beta-nicotinamide D-ribonucleotide + H2O = nicotinate beta-D-ribonucleotide + NH4(+)
Not found in this genome: NadA (COG0379), NadC (COG0157), NadR (COG1056), NadR3 (COG3172)

Pathway or system: NAD biosynthesis.
